Pathway: Lysosome - Streptococcus acidominimus
KEGG pathway saco04142
Organism: Streptococcus acidominimus (Prokaryotes > Bacteria > Bacilli > Streptococcus)
Projected from a reference pathway through KEGG orthologs, so not all of it need apply to this organism.
Class: Cellular Processes > Transport and catabolism

[Genes]
* uidA (SAME_01694): beta-glucuronidase [K01195; EC 3.2.1.31]
* pkn1 (SAME_00564): formylglycine-generating enzyme [K13444; EC 1.8.3.7]
